Lipoprotein biosynthesis (N-acyl transfer) in Nocardiopsis dassonvillei subsp. dassonvillei DSM 43111

Class: Protein modification. Proteins placed by automatic annotation (unreviewed entries).

Member: apolipoprotein N-acyltransferase (EC 2.3.1.269). Genes: lnt (Ndas_1533, D7B401)
  N-terminal S-1,2-diacyl-sn-glyceryl-L-cysteinyl-[lipoprotein] + a glycerophospholipid = N-acyl-S-1,2-diacyl-sn-glyceryl-L-cysteinyl-[lipoprotein] + a 2-acyl-sn-glycero-3-phospholipid + H(+) [RHEA:48228]
